Menaquinone biosynthesis in Enterobacter cloacae

Class: Quinol/quinone metabolism. Proteins placed by automatic annotation (unreviewed entries).

Member: o-succinylbenzoate synthase (EC 4.2.1.113). Genes: menC (B3G3E7)
  (1R,6R)-6-hydroxy-2-succinyl-cyclohexa-2,4-diene-1-carboxylate = 2-succinylbenzoate + H2O [RHEA:10196]
Member: isochorismate synthase (EC 5.4.4.2). Genes: menF (B3G3E3)
  chorismate = isochorismate [RHEA:18985]
Member: 2-succinyl-5-enolpyruvyl-6-hydroxy-3-cyclohexene-1-carboxylic-acid synthase (EC 2.2.1.9). Genes: menD (B3G3E4)
  isochorismate + 2-oxoglutarate + H(+) = 5-enolpyruvoyl-6-hydroxy-2-succinyl-cyclohex-3-ene-1-carboxylate + CO2 [RHEA:25593]
Member: 2-succinyl-6-hydroxy-2,4-cyclohexadiene-1-carboxylate synthase (EC 4.2.99.20). Genes: yfbB (B3G3E5)
  5-enolpyruvoyl-6-hydroxy-2-succinyl-cyclohex-3-ene-1-carboxylate = (1R,6R)-6-hydroxy-2-succinyl-cyclohexa-2,4-diene-1-carboxylate + pyruvate [RHEA:25597]
Member: 1,4-dihydroxy-2-naphthoyl-CoA synthase (EC 4.1.3.36). Genes: menB (B3G3E6)
  2-succinylbenzoyl-CoA + H(+) = 1,4-dihydroxy-2-naphthoyl-CoA + H2O [RHEA:26562]
